Nitrate reduction (denitrification) in Cardiobacterium hominis ATCC 15826

Class: Nitrogen metabolism. Proteins placed by automatic annotation (unreviewed entries).

Sub-pathway: dinitrogen from nitrate
Step 2 of 4: nitrite reductase (NO-forming) (EC 1.7.2.1). Genes: nirK (HMPREF0198_0885, C8N8Q8)
  nitric oxide + Fe(III)-[cytochrome c] + H2O = Fe(II)-[cytochrome c] + nitrite + 2 H(+) [RHEA:15233]
